# KLF11
Organism: Homo sapiens
Evidence: text mining, prediction, high-throughput screens or automatic expansion of pathway diagrams; not curated as such by hand
Identifier: O14901
Protein name: Krueppel-like factor 11

Text-mined or predicted regulation:
KLF11 (Krueppel-like factor 11) induces transcription of KLF11 [ExTRI; PMID 18505768, 20124487, 22318730]
EGR1 (Early growth response protein 1) regulates transcription of KLF11 [PAZAR, DoRothEA confidence D; PMID 20690147]
Transcription factors without a cited paper, each regulates transcription of KLF11: CTCF, ESR1, FOS, MITF, STAT1, TFAP2C [PAZAR, DoRothEA confidence D]; E2F1 [ENCODE-proximal, PAZAR, DoRothEA confidence D]; E2F4 [JASPAR, PAZAR, DoRothEA confidence C]; E2F6, MAX [ENCODE-proximal]; ZHX2 [ReMap, DoRothEA confidence D]